# RNA processing > RNA modification > tRNA methylation > TRM7-TRM732/TRM734 tRNA cytidine/guanosine-methyltransferase complex > component TRM7

Organism: Daucus carota
Source: MapMan bin assignment (PLAZA 5.0)

Genes assigned to this bin (1):
- DCAR_028821

Identifier: 16.5.7.2.1
Parent bin: RNA processing > RNA modification > tRNA methylation > TRM7-TRM732/TRM734 tRNA cytidine/guanosine-methyltransferase complex
